# Taurine and hypotaurine metabolism - Peptoniphilus genitalis
KEGG pathway pgk00430
Organism: Peptoniphilus genitalis (Prokaryotes > Bacteria > other Bacillota > Peptoniphilus)
The steps and any description are KEGG's general ones. This genome's genes are matched to them by orthology.
Only part of this genome's gene assignments is listed here.
Class: Metabolism > Metabolism of other amino acids

Reactions
Acetyl-CoA <=> Acetyl phosphate. Acetyl-CoA + Orthophosphate <=> CoA + Acetyl phosphate (R00230, EC 2.3.1.8). Catalysed by phosphate acetyltransferase: pta (M9426_04175).
Taurine => 5-L-Glutamyl-taurine. (5-L-Glutamyl)-peptide + Taurine <=> Peptide + 5-L-Glutamyl-taurine (R01687, EC 2.3.2.2). Catalysed by gamma-glutamyltranspeptidase / glutathione hydrolase: M9426_03185.

Modules complete in this genome
Phosphate acetyltransferase-acetate kinase pathway, acetyl-CoA => acetate (M00579)
